TCA cycle in Geoalkalibacter ferrihydriticus DSM 17813
Subsystem of EMBL GEMs Geoalkalibacter ferrihydriticus DSM 17813, a genome-scale metabolic model of Geoalkalibacter ferrihydriticus DSM 17813. It holds 3 reactions and 3 genes.
The model file names no subsystems; reactions are grouped by the subsystem or pathway that their identifiers have in BiGG, VMH, KEGG or MetaCyc, so a group may be only a fragment of its pathway.

reaction | equation | compartment | EC | gene rule | PMID
Pyruvate carboxylase | ATP + Bicarbonate + Pyruvate -> ADP + H+ + Oxaloacetate + Phosphate | cytosol | 6.4.1.1 | WP_040098094.1 | -
Pyruvate dehydrogenase (dihydrolipoamide dehydrogenase) reversible | NAD+ + Dihydrolipoamide -> H+ + NADH + Lipoamide | cytosol | 1.8.1.4 | WP_040095399.1 or WP_040098394.1 | -
Oxoglutarate dehydrogenase (lipoamide) | 2-Oxoglutarate + H+ + Lipoamide <-> CO2 + S Succinyldihydrolipoamide | cytosol | 1.2.4.2 | - | -

Genes: WP_040098094.1, WP_040095399.1, WP_040098394.1